Cell cycle organisation > DNA replication > preinitiation > DNA topoisomerase (TOP2)
Marchantia polymorpha, MapMan bin assignment (PLAZA 5.0)

Identifier: 13.2.1.6
Parent bin: Cell cycle organisation > DNA replication > preinitiation

Genes assigned to this bin (1):
- Mapoly0050s0134
